A KEGG organism pathway
Organism: Acinetobacter vivianii (Prokaryotes > Bacteria > other Gammaproteobacteria > Acinetobacter)
Projected from a reference pathway through KEGG orthologs, so not all of it need apply to this organism.

## Reaction sequence 1
1) Pyruvate + Thiamin diphosphate => 2-(alpha-Hydroxyethyl)thiamine diphosphate. Pyruvate + Thiamin diphosphate <=> 2-(alpha-Hydroxyethyl)thiamine diphosphate + CO2 (R00014, EC 1.2.4.1). Catalysed by pyruvate dehydrogenase E1 component: aceE (LF296_00785).
2) 2-(alpha-Hydroxyethyl)thiamine diphosphate + Enzyme N6-(lipoyl)lysine <=> [Dihydrolipoyllysine-residue acetyltransferase] S-acetyldihydrolipoyllysine + Thiamin diphosphate (R03270, EC 1.2.4.1). Catalysed by pyruvate dehydrogenase E1 component: aceE.
3) [Dihydrolipoyllysine-residue acetyltransferase] S-acetyldihydrolipoyllysine <=> Acetyl-CoA + Enzyme N6-(dihydrolipoyl)lysine. Acetyl-CoA + Enzyme N6-(dihydrolipoyl)lysine <=> CoA + [Dihydrolipoyllysine-residue acetyltransferase] S-acetyldihydrolipoyllysine (R02569, EC 2.3.1.12). Catalysed by pyruvate dehydrogenase E2 component (dihydrolipoyllysine-residue acetyltransferase): LF296_00790.
* Alternative to steps 1-3: Pyruvate => Acetyl-CoA. Pyruvate + CoA + NAD+ <=> Acetyl-CoA + CO2 + NADH + H+ (R00209, EC 1.2.1.104). Catalysed by pyruvate dehydrogenase E1 component: aceE; dihydrolipoyl dehydrogenase: lpdA (LF296_14360); pyruvate dehydrogenase E2 component (dihydrolipoyllysine-residue acetyltransferase): LF296_00790.
4) Enzyme N6-(dihydrolipoyl)lysine <=> Enzyme N6-(lipoyl)lysine. Enzyme N6-(dihydrolipoyl)lysine + NAD+ <=> Enzyme N6-(lipoyl)lysine + NADH + H+ (R07618, EC 1.8.1.4). Catalysed by dihydrolipoyl dehydrogenase: lpdA.

## Reaction sequence 2
1) Acetyl-CoA <=> Acetyl phosphate. Acetyl-CoA + Orthophosphate <=> CoA + Acetyl phosphate (R00230, EC 2.3.1.8). Catalysed by phosphate acetyltransferase: pta (LF296_02490).
2) Acetyl phosphate <=> Acetate. ATP + Acetate <=> ADP + Acetyl phosphate (R00315, EC 2.7.2.1). Catalysed by acetate kinase: LF296_02495.

## Reaction sequence 3
1) Phosphoenolpyruvate + CO2 => Oxaloacetate. Orthophosphate + Oxaloacetate <=> H2O + Phosphoenolpyruvate + CO2 (R00345, EC 4.1.1.31). Catalysed by phosphoenolpyruvate carboxylase: ppc (LF296_00180).
2) Oxaloacetate <=> (S)-Malate. (S)-Malate + NAD+ <=> Oxaloacetate + NADH + H+ (R00342, EC 1.1.1.37). Catalysed by malate dehydrogenase: LF296_15995.

## Further reactions
* (S)-Malate <=> Pyruvate + CO2. (S)-Malate + NADP+ <=> Pyruvate + CO2 + NADPH + H+ (R00216, EC 1.1.1.40). Catalysed by malate dehydrogenase (oxaloacetate-decarboxylating)(NADP+): LF296_06270.
* Pyruvate <=> Phosphoenolpyruvate. ATP + Pyruvate + H2O <=> AMP + Phosphoenolpyruvate + Orthophosphate (R00199, EC 2.7.9.2). Catalysed by pyruvate, water dikinase: ppsA (LF296_06535).
* Acetate <=> Acetyl adenylate. ATP + Acetate <=> Diphosphate + Acetyl adenylate (R00316, EC 6.2.1.1). Catalysed by acetyl-CoA synthetase: acs (LF296_00885), LF296_17840.
* Acetyl adenylate <=> Acetyl-CoA. Acetyl adenylate + CoA <=> AMP + Acetyl-CoA (R00236, EC 6.2.1.1). Catalysed by acetyl-CoA synthetase: acs, LF296_17840.
* Acetyl-CoA => Acetoacetyl-CoA. 2 Acetyl-CoA <=> CoA + Acetoacetyl-CoA (R00238, EC 2.3.1.9). Catalysed by acetyl-CoA C-acetyltransferase: LF296_06945, LF296_15185, LF296_15240.
* Acetyl-CoA => (S)-Malate. (S)-Malate + CoA <=> Acetyl-CoA + H2O + Glyoxylate (R00472, EC 2.3.3.9). Catalysed by malate synthase: LF296_09650.
* (S)-Malate <=> Pyruvate. (S)-Malate + NAD+ <=> Pyruvate + CO2 + NADH + H+ (R00214, EC 1.1.1.38). Catalysed by malate dehydrogenase (oxaloacetate-decarboxylating): LF296_05420.
* Pyruvate => Oxaloacetate. ATP + Pyruvate + HCO3- <=> ADP + Orthophosphate + Oxaloacetate (R00344, EC 6.4.1.1). Catalysed by pyruvate carboxylase: LF296_08805.
* Acetate <=> Acetyl-CoA. Succinyl-CoA + Acetate <=> Acetyl-CoA + Succinate (R10343, EC 2.8.3.18). Catalysed by succinyl-CoA:acetate CoA-transferase: LF296_01170.
* Acetyl-CoA => Malonyl-CoA. ATP + Acetyl-CoA + HCO3- <=> ADP + Orthophosphate + Malonyl-CoA (R00742, EC 6.4.1.2). Catalysed by acetyl-CoA carboxylase, biotin carboxylase subunit: accC (LF296_07895); acetyl-CoA carboxylase carboxyl transferase subunit alpha: LF296_03490; acetyl-CoA carboxylase carboxyl transferase subunit beta: accD (LF296_15330); acetyl-CoA carboxylase biotin carboxyl carrier protein: accB (LF296_07900); acetyl-CoA/propionyl-CoA/long-chain acyl-CoA carboxylase, biotin carboxylase, biotin carboxyl carrier protein: LF296_12165.
* Acetyl-CoA => alpha-Isopropylmalate. alpha-Isopropylmalate + CoA <=> Acetyl-CoA + 3-Methyl-2-oxobutanoic acid + H2O (R01213, EC 2.3.3.13). Catalysed by 2-isopropylmalate synthase: leuA (LF296_02425).
* Pyruvate <=> (R)-Lactate. (R)-Lactate + Quinone <=> Pyruvate + Hydroquinone (R11591, EC 1.1.5.12). Catalysed by D-lactate dehydrogenase (quinone): dld (LF296_07285), dld (LF296_17960).
* (R)-Lactate <=> Pyruvate. (R)-Lactate + NAD+ <=> Pyruvate + NADH + H+ (R00704, EC 1.1.1.28). Catalysed by D-lactate dehydrogenase (quinone): dld.
* Oxaloacetate <=> Phosphoenolpyruvate. GTP + Oxaloacetate <=> GDP + Phosphoenolpyruvate + CO2 (R00431, EC 4.1.1.32). Catalysed by phosphoenolpyruvate carboxykinase (GTP): LF296_13985.
* Oxaloacetate <=> Phosphoenolpyruvate. ITP + Oxaloacetate <=> IDP + Phosphoenolpyruvate + CO2 (R00726, EC 4.1.1.32). Catalysed by phosphoenolpyruvate carboxykinase (GTP): LF296_13985.
* (S)-Malate <=> Fumarate. (S)-Malate <=> Fumarate + H2O (R01082, EC 4.2.1.2). Catalysed by fumarate hydratase, class I: LF296_02470; fumarate hydratase, class II: fumC (LF296_08070).
* (S)-Malate <=> Oxaloacetate. (S)-Malate + FAD <=> Oxaloacetate + FADH2 (R01257, EC 1.1.5.4). Catalysed by malate dehydrogenase (quinone): mqo (LF296_03915).
* (S)-Lactate => Pyruvate. (S)-Lactate + 2 Ferricytochrome c <=> Pyruvate + 2 Ferrocytochrome c + 2 H+ (R00196, EC 1.1.2.3). Catalysed by L-lactate dehydrogenase (cytochrome): LF296_12890, lldD (LF296_17965).
* Ethanol <=> Acetaldehyde. Ethanol + NADP+ <=> Acetaldehyde + NADPH + H+ (R00746, EC 1.1.1.2). Catalysed by alcohol/geraniol dehydrogenase (NADP+): LF296_00245.
* Acetaldehyde <=> Acetate. Acetaldehyde + NAD+ + H2O <=> Acetate + NADH + H+ (R00710, EC 1.2.1.3). Catalysed by aldehyde dehydrogenase (NAD+): LF296_04960.
* Acetaldehyde <=> Acetate. Acetaldehyde + NADP+ + H2O <=> Acetate + NADPH + H+ (R00711, EC 1.2.1.-). Catalysed by aldehyde dehydrogenase: LF296_06645.
* Ethanol <=> Acetaldehyde. Ethanol + NAD+ <=> Acetaldehyde + NADH + H+ (R00754, EC 1.1.1.1). Catalysed by alcohol dehydrogenase: LF296_07650, LF296_14465; S-(hydroxymethyl)glutathione dehydrogenase / alcohol dehydrogenase: LF296_09235.
* (R)-S-Lactoylglutathione => (R)-Lactate. (R)-S-Lactoylglutathione + H2O <=> Glutathione + (R)-Lactate (R01736, EC 3.1.2.6). Catalysed by hydroxyacylglutathione hydrolase: gloB (LF296_06300), LF296_16485.
* Methylglyoxal => (R)-Lactate. (R)-Lactate <=> Methylglyoxal + H2O (R09796, EC 4.2.1.130). Catalysed by D-lactate dehydratase / protein deglycase: hchA (LF296_09185).
* (R)-S-Lactoylglutathione <=> Methylglyoxal. (R)-S-Lactoylglutathione <=> Glutathione + Methylglyoxal (R02530, EC 4.4.1.5). Catalysed by lactoylglutathione lyase: gloA (LF296_11870).

## Other genes on the map
* LF296_11150: glyoxylate/hydroxypyruvate reductase
* LF296_12060: D-glycerate dehydrogenase [K00090; EC 1.1.1.79, 1.1.1.81, 1.1.1.215]

This pathway is Pyruvate metabolism - Acinetobacter vivianii.
KEGG pathway aviv00620
Class: Metabolism > Carbohydrate metabolism

## Modules complete in this genome
* Phosphate acetyltransferase-acetate kinase pathway, acetyl-CoA => acetate (M00579)
* CAM (Crassulacean acid metabolism), dark (M00168)
* Pyruvate oxidation, pyruvate => acetyl-CoA (M00307)
